Glycine biosynthesis in Azospirillum lipoferum 4B

Class: Amino-acid biosynthesis. Proteins placed by automatic annotation (unreviewed entries).

Sub-pathway: glycine from L-serine
Step 1 of 1: glycine hydroxymethyltransferase (EC 2.1.2.1). Genes: glyA2 (AZOLI_0862, G7Z482), glyA1 (AZOLI_p10855, G7ZC15)
  (6R)-5,10-methylene-5,6,7,8-tetrahydrofolate + glycine + H2O = (6S)-5,6,7,8-tetrahydrofolate + L-serine [RHEA:15481]
